Pathway: Nucleotide excision repair - Psychrobacter cryohalolentis
KEGG pathway pcr03420
Organism: Psychrobacter cryohalolentis (Prokaryotes > Bacteria > other Gammaproteobacteria > Psychrobacter)
Projected from a reference pathway through KEGG orthologs, so not all of it need apply to this organism.
Class: Genetic Information Processing > Replication and repair

Nucleotide excision repair (NER) is a mechanism to recognize and repair bulky DNA damage caused by compounds, environmental carcinogens, and exposure to UV-light. In humans hereditary defects in the NER pathway are linked to at least three diseases: xeroderma pigmentosum (XP), Cockayne syndrome (CS), and trichothiodystrophy (TTD). The repair of damaged DNA involves at least 30 polypeptides within two different sub-pathways of NER known as transcription-coupled repair (TCR-NER) and global genome repair (GGR-NER). TCR refers to the expedited repair of lesions located in the actively transcribed strand of genes by RNA polymerase II (RNAP II). In GGR-NER the first step of damage recognition involves XPC-hHR23B complex together with XPE complex (in prokaryotes, uvrAB complex). The following steps of GGR-NER and TCR-NER are similar.

Genes:
Pcryo_1664: transcription-repair coupling factor [K03723; EC 5.6.2.4]
Pcryo_1960: Excinuclease ABC subunit A [K03701]
Pcryo_0866: excinuclease ABC, A subunit [K03701]
Pcryo_0737: Excinuclease ABC subunit B [K03702]
Pcryo_2316: Excinuclease ABC subunit C [K03703]
Pcryo_1017: UvrD/REP helicase [K03657; EC 5.6.2.4]
Pcryo_0419: DNA polymerase I [K02335; EC 2.7.7.7]
Pcryo_0351: DNA ligase, NAD-dependent [K01972; EC 6.5.1.2]

Related pathways:
RNA polymerase
